Organism: Thellungiella parvula
Source: TparvulaCyc enzyme list, placed on PMN pathways by enzyme name (computationally predicted pathway/genome database)

Reaction steps:
1. chorismate + L-glutamine => H+ + anthranilate + L-glutamate + pyruvate (EC 4.1.3.27)
   enzyme: anthranilate synthase, encoded by TP4G12410, TP6G37170, TP1G23070
2. anthranilate + 5-phospho-α-D-ribose 1-diphosphate => N-(5-phosphoribosyl)-anthranilate + diphosphate (EC 2.4.2.18)
   enzyme: anthranilate phosphoribosyl transferase, encoded by TP6G26300
3. N-(5-phosphoribosyl)-anthranilate => 1-(2-carboxyphenylamino)-1-deoxy-D-ribulose 5-phosphate (EC 5.3.1.24)
   enzyme: phosphoribosylanthranilate isomerase, encoded by TP6G37270
4. H+ + 1-(2-carboxyphenylamino)-1-deoxy-D-ribulose 5-phosphate => (1S,2R)-1-C-(indol-3-yl)glycerol 3-phosphate + CO2 + H2O (EC 4.1.1.48)
   enzyme: indole-3-glycerol phosphate synthase, encoded by TP3G23210, TP2G18590
5. (1S,2R)-1-C-(indol-3-yl)glycerol 3-phosphate => indole + D-glyceraldehyde 3-phosphate (EC 4.1.2.8)
   enzyme: indoleglycerol phosphate aldolase, encoded by TP7G03530, TP5G07810, TP1G10210, TP7G25040, TP6G02520, TP6G16750
6. L-serine + indole => L-tryptophan + H2O (EC 4.2.1.122)
   enzyme: tryptophan synthase, encoded by TP7G03530, TP5G07810, TP1G10210, TP7G25040, TP6G02520, TP6G16750

Genes (13): TP4G12410, TP6G37170, TP1G23070, TP6G26300, TP6G37270, TP3G23210, TP2G18590, TP7G03530, TP5G07810, TP1G10210, TP7G25040, TP6G02520, TP6G16750

This is the pathway L-tryptophan biosynthesis

Identifier: TRPSYN-PWY
Pathway class: L-tryptophan Biosynthesis
Linked pathways: L-serine -> L-serine biosynthesis I; L-glutamine -> L-glutamine biosynthesis I; 5-phospho-α-D-ribose 1-diphosphate -> PRPP biosynthesis
Evidence in the reference record: experimental

Summary (from the reference record of this pathway):
Tryptophan is an essential amino acid. It is synthesized by plants and microbes. The tryptophan biosynthesis pathway in plants is essentially the same as it occurs in microbes[PMID 7640526]. The primary role of the pathway in microbes is to supply tryptophan for protein biosynthesis. In contrast, plants also use the pathway to provide precursors for the synthesis of plant hormone auxin and plant secondary metabolites including glucosinolates and alkaloids. Like its counterpart in microbes, the plant enzyme, anthranilate synthase, catalyzing the first step of the pathway is feed-back regulated by the end product tryptophan[PMID 7972519]. Interestingly, naturally occurring feedback-insensitive anthranilate synthase has been reported in a few plants[PMID 9625706, 16989878]. Expression of the Arabidopsis anthranilate synthase genes is induced by wounding and pathogen infection[PMID 8400875]. The pathway occurs in the chloroplast[PMID 7890741].
